Oxidative phosphorylation in Candidatus Enterovibrio escicola

Class: Energy metabolism. Proteins placed by automatic annotation (unreviewed entries).

Member: cytochrome-c oxidase (EC 7.1.1.9). Genes: BTN49_1213 (A0A2A5T4X7)
  4 Fe(II)-[cytochrome c] + O2 + 8 H(+)(in) = 4 Fe(III)-[cytochrome c] + 2 H2O + 4 H(+)(out) [RHEA:11436]
